Protein glycosylation in Phytophthora fragariae

Class: Protein modification. Proteins placed by automatic annotation (unreviewed entries).

Member: UDP-N-acetylglucosamine--dolichyl-phosphate N-acetylglucosaminephosphotransferase (EC 2.7.8.15). Genes: PF005_g18731 (A0A6A3XUS7)
  a di-trans,poly-cis-dolichyl phosphate + UDP-N-acetyl-alpha-D-glucosamine = an N-acetyl-alpha-D-glucosaminyl-diphospho-di-trans,poly-cis-dolichol + UMP [RHEA:13289]
Member: dolichyldiphosphatase (EC 3.6.1.43). Genes: PF005_g6690 (A0A6A3LUV5), PF005_g6691 (A0A6A3UF54)
  a di-trans,poly-cis-dolichyl diphosphate + H2O = a di-trans,poly-cis-dolichyl phosphate + phosphate + H(+) [RHEA:14385]
Member: dolichyl-phosphate beta-D-mannosyltransferase (EC 2.4.1.83). Genes: PF005_g11602 (A0A6A3XX99)
  a di-trans,poly-cis-dolichyl phosphate + GDP-alpha-D-mannose = a di-trans,poly-cis-dolichyl beta-D-mannosyl phosphate + GDP [RHEA:21184]
Member: dolichyl-diphosphooligosaccharide--protein glycotransferase (EC 2.4.99.18). Genes: PF005_g18758 (A0A6A3EET6), PF005_g4353 (A0A6A3TB90)
  a di-trans,poly-cis-dolichyl diphosphooligosaccharide + L-asparaginyl-[protein] = N(4)-(oligosaccharide-(1->4)-N-acetyl-beta-D-glucosaminyl-(1->4)-N-acetyl-beta-D-glucosaminyl)-L-asparaginyl-[protein] + a di-trans,poly-cis-dolichyl diphosphate + H(+) [RHEA:22980]
Member: GDP-Man:Man2GlcNAc2-PP-dolichol alpha-1,6-mannosyltransferase (EC 2.4.1.257); GDP-Man:Man1GlcNAc2-PP-dolichol alpha-1,3-mannosyltransferase (EC 2.4.1.132). Genes: PF005_g2943 (A0A6A3UVZ7)
  an alpha-D-Man-(1->3)-beta-D-Man-(1->4)-beta-D-GlcNAc-(1->4)-alpha-D-GlcNAc-diphospho-di-trans,poly-cis-dolichol + GDP-alpha-D-mannose = an alpha-D-Man-(1->3)-[alpha-D-Man-(1->6)]-beta-D-Man-(1->4)-beta-D-GlcNAc-(1->4)-alpha-D-GlcNAc-diphospho-di-trans,poly-cis-dolichol + GDP + H(+) [RHEA:29519]
  a beta-D-Man-(1->4)-beta-D-GlcNAc-(1->4)-alpha-D-GlcNAc-diphospho-di-trans,poly-cis-dolichol + GDP-alpha-D-mannose = an alpha-D-Man-(1->3)-beta-D-Man-(1->4)-beta-D-GlcNAc-(1->4)-alpha-D-GlcNAc-diphospho-di-trans,poly-cis-dolichol + GDP + H(+) [RHEA:29515]
Member: GDP-Man:Man3GlcNAc2-PP-dolichol alpha-1,2-mannosyltransferase (EC 2.4.1.131). Genes: PF005_g9797 (A0A6A3YA16)
  an alpha-D-Man-(1->3)-[alpha-D-Man-(1->6)]-beta-D-Man-(1->4)-beta-D-GlcNAc-(1->4)-alpha-D-GlcNAc-diphospho-di-trans,poly-cis-dolichol + 2 GDP-alpha-D-mannose = an alpha-D-Man-(1->2)-alpha-D-Man-(1->2)-alpha-D-Man-(1->3)-[alpha-D-Man-(1->6)]-beta-D-Man-(1->4)-beta-D-GlcNAc-(1->4)-alpha-D-GlcNAc-diphospho-di-trans,poly-cis-dolichol + 2 GDP + 2 H(+) [RHEA:29523]
Member: dolichyl-P-Man:Man7GlcNAc2-PP-dolichol alpha-1,6-mannosyltransferase (EC 2.4.1.260). Genes: PF005_g14526 (A0A6A3KDE9)
  an alpha-D-Man-(1->2)-alpha-D-Man-(1->2)-alpha-D-Man-(1->3)-[alpha-D-Man-(1->2)-alpha-D-Man-(1->3)-alpha-D-Man-(1->6)]-beta-D-Man-(1->4)-beta-D-GlcNAc-(1->4)-alpha-D-GlcNAc-diphospho-di-trans,poly-cis-dolichol + a di-trans,poly-cis-dolichyl beta-D-mannosyl phosphate = an alpha-D-Man-(1->2)-alpha-D-Man-(1->2)-alpha-D-Man-(1->3)-[alpha-D-Man-(1->2)-alpha-D-Man-(1->3)-[alpha-D-Man-(1->6)]-alpha-D-Man-(1->6)]-beta-D-Man-(1->4)-beta-D-GlcNAc-(1->4)-alpha-D-GlcNAc-diphospho-di-trans,poly-cis-dolichol + a di-trans,poly-cis-dolichyl phosphate + H(+) [RHEA:29535]
Other members. Genes: PF005_g10410 (A0A6A3EYY2), PF005_g20887 (A0A6A3IZ77), PF005_g10501 (A0A6A3KXS2), PF005_g17362 (A0A6A3LDU5), PF005_g27514 (A0A6A3QRW0), PF005_g7594 (A0A6A3SRA7), PF005_g16981 (A0A6A3T4G2), PF005_g3427 (A0A6A3TB27), PF005_g3891 (A0A6A3TE76), PF005_g4621 (A0A6A3TKN5), PF005_g17510 (A0A6A3X1L6), PF005_g18121 (A0A6A3X6M8), PF005_g13894 (A0A6A3YJ51), PF005_g1594 (A0A6A3ZEA5), PF005_g1256 (A0A6A4EVZ6)
